A KEGG organism pathway
Organism: Francisella salina (Prokaryotes > Bacteria > other Gammaproteobacteria > Francisella)
Derived from the reference map by orthology, which does not show that the pathway is active here.

Reactions:
L-Selenocysteine => L-Alanine + Hydrogen selenide. L-Selenocysteine + Reduced acceptor <=> Hydrogen selenide + L-Alanine + Acceptor (R03599, EC 4.4.1.16). Catalysed by cysteine desulfurase / selenocysteine lyase: F7308_1624.
L-Selenomethionine => Selenomethionyl-tRNA(Met). ATP + L-Selenomethionine + tRNA(Met) <=> AMP + Diphosphate + Selenomethionyl-tRNA(Met) (R04773, EC 6.1.1.10). Catalysed by methionyl-tRNA synthetase: F7308_0478.
Selenite => Hydrogen selenide. Hydrogen selenide + 3 NADP+ + 3 H2O <=> Selenite + 3 NADPH + 5 H+ (R03596, EC 1.8.1.9). Catalysed by thioredoxin reductase (NADPH): F7308_1759.
Methylselenic acid => Methaneselenol. 2 NADPH + 2 H+ + Methylselenic acid <=> 2 NADP+ + 2 H2O + Methaneselenol (R09372, EC 1.8.1.9). Catalysed by thioredoxin reductase (NADPH): F7308_1759.

The pathway described above: Selenocompound metabolism - Francisella salina
KEGG pathway frt00450
Class: Metabolism > Metabolism of other amino acids
